# Integrated stress response (ISR) signaling pathway - Thermogutta terrifontis
KEGG pathway ttf04156
Organism: Thermogutta terrifontis (Prokaryotes > Bacteria > Planctomycetota > Thermogutta)
The steps and any description are KEGG's general ones. This genome's genes are matched to them by orthology.
Class: Cellular Processes > Cell growth and death

Genes
THTE_1690: putative heat shock protein, hsp90-family [K04079]
THTE_RNA0003: tRNA-Met [K14230]
THTE_RNA0005: tRNA-Met [K14230]
THTE_RNA0024: tRNA-Met [K14230]
THTE_1625: Chaperone protein DnaK [K04043]
THTE_3130: Chaperone protein DnaK [K04043]
THTE_3859: Chaperone protein DnaK [K04043]
THTE_1227: Heat shock protein 60 family chaperone GroEL [K04077; EC 5.6.1.7]
THTE_3948: Heat shock protein 60 family chaperone GroEL [K04077; EC 5.6.1.7]
THTE_3951: Heat shock protein 60 family chaperone GroEL [K04077; EC 5.6.1.7]
